Organism: Aestuariispira ectoiniformans SWCN16, genome GCF_025136295.1 (Alphaproteobacteria); 10 of 11 orthologous groups of one pathway present.

- MurA, UDP-N-acetylglucosamine enolpyruvyl transferase (COG0766; EC 2.5.1.7): IF205_RS08410 (WP_259782844.1, 430 aa)
- MurC, UDP-N-acetylmuramate-alanine ligase (COG0773; EC 6.3.2.8): IF205_RS17630 (WP_259780664.1, 472 aa)
- MurD, UDP-N-acetylmuramoylalanine-D-glutamate ligase (COG0771; EC 6.3.2.9): IF205_RS17615 (WP_259780661.1, 469 aa)
- MurE, UDP-N-acetylmuramyl tripeptide synthase (COG0769; EC 6.3.2.13): IF205_RS17600 (WP_259780658.1, 482 aa)
- MurF, UDP-N-acetylmuramyl pentapeptide synthase (COG0770; EC 6.3.2.10): IF205_RS17605 (WP_259780659.1, 473 aa)
- Rfe, UDP-N-acetylmuramyl pentapeptide phosphotransferase/UDP-N-acetylglucosamine-1-phosphate transferase (COG0472; EC 2.7.8.13): IF205_RS06250 (WP_259782433.1, 331 aa), IF205_RS17610 (WP_259780660.1, 361 aa)
- MurG, UDP-N-acetylglucosamine:LPS N-acetylglucosamine transferase (COG0707; EC 2.4.1.227): IF205_RS17625 (WP_259780663.1, 381 aa)
- MurI, Glutamate racemase (COG0796; EC 5.1.1.3): IF205_RS12150 (WP_259779634.1, 277 aa)
- DdlA, D-alanine-D-alanine ligase (COG1181; EC 6.3.2.4): IF205_RS17640 (WP_259783312.1, 300 aa)
- Alr, Alanine racemase (COG0787; EC 5.1.1.1): IF205_RS15160 (WP_259780195.1, 375 aa)
Not found in this genome: MurB (COG0812)

Pathway or system: Mureine biosynthesis.
